Organism: Oropetium thomaeum
Source: MapMan bin assignment (PLAZA 5.0)

Decarboxylase (1):
Ot_Chr3_g10001

MapMan bin: Lipid metabolism > glycerolipid biosynthesis > phosphatidylethanolamine > extramitochondrial phosphatidylserine decarboxylation pathway
Identifier: 5.2.4.2
Parent bin: Lipid metabolism > glycerolipid biosynthesis > phosphatidylethanolamine
Child terms with annotated genes: Lipid metabolism > glycerolipid biosynthesis > phosphatidylethanolamine > extramitochondrial phosphatidylserine decarboxylation pathway > phosphatidylserine decarboxylase (1)
